7,8-dihydroneopterin triphosphate biosynthesis in Centipeda artemidis F0399

Class: Cofactor biosynthesis. Proteins placed by automatic annotation (unreviewed entries).

Sub-pathway: 7,8-dihydroneopterin triphosphate from GTP
Step 1 of 1: GTP cyclohydrolase I (EC 3.5.4.16). Genes: folE (HMPREF9555_00370, E7N077), folE2 (HMPREF9555_01350, E7N2X9)
  GTP + H2O = 7,8-dihydroneopterin 3'-triphosphate + formate + H(+) [RHEA:17473]
